Pyridoxal 5'-phosphate biosynthesis in Actinocrispum wychmicini

Class: Cofactor biosynthesis. Proteins placed by automatic annotation (unreviewed entries).

Member: pyridoxal 5'-phosphate synthase (glutamine hydrolyzing) (EC 4.3.3.6). Genes: pdxS (EV192_114184, A0A4R2IWD6)
  aldehydo-D-ribose 5-phosphate + D-glyceraldehyde 3-phosphate + L-glutamine = pyridoxal 5'-phosphate + L-glutamate + phosphate + 3 H2O + H(+) [RHEA:31507]
Member: pyridoxal 5'-phosphate synthase (glutamine hydrolyzing) (EC 4.3.3.6); glutaminase (EC 3.5.1.2). Genes: pdxT (EV192_114186, A0A4R2IZ73)
  aldehydo-D-ribose 5-phosphate + D-glyceraldehyde 3-phosphate + L-glutamine = pyridoxal 5'-phosphate + L-glutamate + phosphate + 3 H2O + H(+) [RHEA:31507]
  L-glutamine + H2O = L-glutamate + NH4(+) [RHEA:15889]
